# Nicotinate and nicotinamide metabolism - Sander vitreus (walleye)
KEGG pathway svit00760
Organism: Sander vitreus (walleye) (Eukaryotes > Animals > Fishes > other Teleostei)
The steps and any description are KEGG's general ones. This genome's genes are matched to them by orthology.
Only part of this genome's gene assignments is listed here.
Class: Metabolism > Metabolism of cofactors and vitamins

## Reactions
- Nicotinate D-ribonucleotide <=> Deamino-NAD+. ATP + Nicotinate D-ribonucleotide <=> Diphosphate + Deamino-NAD+ (R03005, EC 2.7.7.1, 2.7.7.18). Catalysed by nicotinamide mononucleotide adenylyltransferase: rbp1.1 (144526624), 144527217.
- Deamino-NAD+ => NAD+. ATP + Deamino-NAD+ + L-Glutamine + H2O <=> AMP + Diphosphate + NAD+ + L-Glutamate (R00257, EC 6.3.5.1). Catalysed by NAD+ synthase (glutamine-hydrolysing): nadsyn1 (144520295).
- Nicotinate D-ribonucleotide <=> Nicotinate. Nicotinate D-ribonucleotide + Diphosphate + ADP + Orthophosphate <=> Nicotinate + 5-Phospho-alpha-D-ribose 1-diphosphate + ATP + H2O + H+ (R01724, EC 6.3.4.21). Catalysed by nicotinate phosphoribosyltransferase: naprt (144523042).
- Nicotinate D-ribonucleotide => Nicotinate D-ribonucleoside. Nicotinate D-ribonucleotide + H2O <=> Nicotinate D-ribonucleoside + Orthophosphate (R03346, EC 3.1.3.5). Catalysed by 5'-nucleotidase: nt5c1aa (144529148), 144531364, nt5c2a (144532296), 144533410, nt5c2b (144534743), 144535603, nt5m (144536354).
- Deamino-NAD+ => Nicotinate D-ribonucleotide. Deamino-NAD+ + H2O <=> AMP + Nicotinate D-ribonucleotide (R03004, EC 3.6.1.22, 3.6.1.9). Catalysed by ectonucleotide pyrophosphatase/phosphodiesterase family member 1/3: 144529255; NAD+ diphosphatase: nudt12 (144518675).
- 1-Methylnicotinamide => N1-Methyl-4-pyridone-5-carboxamide. 1-Methylnicotinamide + Oxygen + H2O <=> N1-Methyl-4-pyridone-5-carboxamide + Hydrogen peroxide + H+ (R04085, EC 1.2.3.1). Catalysed by aldehyde oxidase: aox6 (144512898).
- 1-Methylnicotinamide => N1-Methyl-2-pyridone-5-carboxamide. 1-Methylnicotinamide + Oxygen + H2O <=> N1-Methyl-2-pyridone-5-carboxamide + Hydrogen peroxide + H+ (R08408, EC 1.2.3.1). Catalysed by aldehyde oxidase: aox6.
- NAD+ => Nicotinamide D-ribonucleotide. NAD+ + H2O <=> AMP + Nicotinamide D-ribonucleotide (R00103, EC 3.6.1.22, 3.6.1.9). Catalysed by ectonucleotide pyrophosphatase/phosphodiesterase family member 1/3: 144529255; NAD+ diphosphatase: nudt12.
- Nicotinamide D-ribonucleotide <=> NAD+. ATP + Nicotinamide D-ribonucleotide <=> Diphosphate + NAD+ (R00137, EC 2.7.7.1, 2.7.7.18). Catalysed by nicotinamide mononucleotide adenylyltransferase: rbp1.1, 144527217.
- NAD+ => NADP+. ATP + NAD+ <=> ADP + NADP+ (R00104, EC 2.7.1.23). Catalysed by NAD+ kinase: nadka (144520637), nadkb (144526607).
- NAD+ => Nicotinamide. NAD+ + Histone N6-acetyl-L-lysine + H2O <=> Nicotinamide + Histone-L-lysine + O-Acetyl-ADP-ribose + H+ (R10633, EC 2.3.1.286). Catalysed by NAD-dependent protein deacetylase sirtuin 3: sirt3 (144520810), 144522000; NAD-dependent protein deacetylase sirtuin 5: sirt5 (144523053), 144526611.
- NAD+ => Nicotinamide. NAD+ + Protein N6-acetyl-L-lysine + H2O <=> Nicotinamide + Protein lysine + O-Acetyl-ADP-ribose + H+ (R10634, EC 2.3.1.286). Catalysed by NAD-dependent protein deacetylase sirtuin 3: sirt3, 144522000; NAD-dependent protein deacetylase sirtuin 5: sirt5, 144526611.
- NAD+ <=> NADP+. NADPH + NAD+ + H+ <=> NADP+ + NADH + H+ (R13176, EC 7.1.1.1). Catalysed by proton-translocating NAD(P)+ transhydrogenase: nnt (144531066), nnt2 (144535661).
- Nicotinamide D-ribonucleotide <=> Nicotinamide. Nicotinamide D-ribonucleotide + Diphosphate <=> Nicotinamide + 5-Phospho-alpha-D-ribose 1-diphosphate (R01271, EC 2.4.2.12). Catalysed by nicotinamide phosphoribosyltransferase: nampt2 (144517286), nampt1 (144537715).
- Nicotinamide D-ribonucleotide => Nicotinamide-beta-riboside. Nicotinamide D-ribonucleotide + H2O <=> Nicotinamide-beta-riboside + Orthophosphate (R02323, EC 3.1.3.5). Catalysed by 5'-nucleotidase: nt5c1aa, 144531364, nt5c2a, 144533410, nt5c2b, 144535603, nt5m.

## Modules complete in this genome
- NAD biosynthesis, tryptophan => quinolinate => NAD (M00912)
